16bestgem Ascophyllum nodosum MALE: icosapentaenoate biosynthesis V (8-desaturase, lower eukaryotes)
Organism: Ascophyllum nodosum
4 reactions and 14 genes.

1. RXN-13441
   malonyl-CoA + α-linolenoyl-CoA + H+ → (11Z,14Z,17Z)-3-oxoicosatrienoyl-CoA + CoA + CO2  (cytosol)
   Genes: (A_nodosum_M_contig1903_17_2) or (A_nodosum_M_contig213_13_1) or (A_nodosum_M_contig2872_8_1) or (A_nodosum_M_contig1810_9_1 and A_nodosum_M_contig1810_2_8) or (A_nodosum_M_contig828_2_2) or (A_nodosum_M_contig847_27_1) or (A_nodosum_M_contig6784_3_1)

2. RXN-12994
   (11Z,14Z,17Z)-3-oxoicosatrienoyl-CoA + NAD(P)H + H+ → (3R,11Z,14Z,17Z)-3-hydroxyicosatrienoyl-CoA + NAD(P)+  (cytosol)
   Genes: (A_nodosum_M_contig30_68_2) or (A_nodosum_M_contig13_6_1)

3. RXN-13001
   (3R,11Z,14Z,17Z)-3-hydroxyicosatrienoyl-CoA → (2E,11Z,14Z,17Z)-icosatetraenoyl-CoA + H2O  (cytosol)
   Genes: (A_nodosum_M_contig180_38_1) or (A_nodosum_M_contig620_3_1)

4. RXN-12997
   (2E,11Z,14Z,17Z)-icosatetraenoyl-CoA + NADH + H+ → (11Z,14Z,17Z)-icosatrienoyl-CoA + NAD+  (cytosol)
   Genes: (A_nodosum_M_contig1765_12_7) or (A_nodosum_M_contig23_82_2)